# Carotenoid biosynthesis - Agrobacterium fabrum
KEGG pathway atu00906
Organism: Agrobacterium fabrum (Prokaryotes > Bacteria > Alphaproteobacteria > Agrobacterium)
The steps and any description are KEGG's general ones. This genome's genes are matched to them by orthology.
Class: Metabolism > Metabolism of terpenoids and polyketides

[Reactions]
- Geranylgeranyl diphosphate => Prephytoene diphosphate. 2 Geranylgeranyl diphosphate <=> Diphosphate + Prephytoene diphosphate (R02065, EC 2.5.1.32). Catalysed by 15-cis-phytoene synthase: crtB (Atu1560).
- Prephytoene diphosphate => 15-cis-Phytoene. Prephytoene diphosphate <=> Diphosphate + 15-cis-Phytoene (R04218, EC 2.5.1.32). Catalysed by 15-cis-phytoene synthase: crtB.
- Prephytoene diphosphate => 15-cis-Phytoene. Prephytoene diphosphate <=> all-trans-Phytoene + Diphosphate (R07270, EC 2.5.1.32). Catalysed by 15-cis-phytoene synthase: crtB.
